# Protein modification > phosphorylation > CMGC protein kinase superfamily > CK-II protein kinase heterodimer

Organism: Oryza sativa Japonica Group
Source: MapMan bin assignment (MapMan store resource 541)

Protein modification > phosphorylation > CMGC protein kinase superfamily > CK-II protein kinase heterodimer > catalytic subunit alpha (4):
- LOC4334206 (casein kinase II subunit alpha-2-like)
- LOC_Os03g55389
- LOC4332003 (casein kinase II subunit alpha-2-like)
- LOC4342248 (casein kinase II subunit alpha-2-like)

Protein modification > phosphorylation > CMGC protein kinase superfamily > CK-II protein kinase heterodimer > regulatory subunit beta (2):
LOC4343287, LOC4349414

Identifier: 18.4.3.9
Parent bin: Protein modification > phosphorylation > CMGC protein kinase superfamily
Child terms with annotated genes: Protein modification > phosphorylation > CMGC protein kinase superfamily > CK-II protein kinase heterodimer > catalytic subunit alpha (4); Protein modification > phosphorylation > CMGC protein kinase superfamily > CK-II protein kinase heterodimer > regulatory subunit beta (2)
